Organism: Caproiciproducens galactitolivorans. Proteins placed by automatic annotation (unreviewed entries).

Sub-pathway: spermidine from putrescine
Step 1 of 1: spermidine synthase (EC 2.5.1.16). Genes: speE_2 (CAGA_02530, A0A4Z0Y4P5), speE_1 (CAGA_00720, A0A4Z0YFI3)
  S-adenosyl 3-(methylsulfanyl)propylamine + putrescine = S-methyl-5'-thioadenosine + spermidine + H(+) [RHEA:12721]

Pathway: spermidine biosynthesis (amine and polyamine biosynthesis) in Caproiciproducens galactitolivorans.
